Path2Models BMID000000141081: Reactions with no subsystem
Organism: Lachancea waltii NCYC 2644
1 reaction.

1. biomass_reaction
   L-leucine + thymidine 5'-(tetrahydrogen triphosphate) + 784eb526_1b11_4532_9d82_9d445763dfb6 + L-proline + L-asparagine + L-glutamic acid + 2'-deoxyadenosine 5'-(tetrahydrogen triphosphate) + L-arginine + L-tryptophan + L-methionine + L-alanine + L-lysine + L-histidine + L-serine + adenosine 5'-(tetrahydrogen triphosphate) + L-Aspartic acid + 2'-deoxyguanosine 5'-(tetrahydrogen triphosphate) + 2'-deoxycytidine 5'-(tetrahydrogen triphosphate) + L-glutamine + L-cysteine + L-valine + L-isoleucine + L-threonine + L-tyrosine + PHENYLALANINE + aminoacetic acid <-> biomass  (intracellular)